Organism: Helianthus annuus

Inferred computationally, by protein orthology, from the curated rice pathway; names of forms and residue numbers follow that pathway's proteins.

Steps:

(1) Glutathione-disulfide reductase
Equation: GSSG + NADPH + H+ => 2 GSH + NADP+
Compartment: cytosol
Enzyme or catalyst: Glutathione-disulfide reductase., glutathione-disulfide reductase (NADPH) activity (EC 1.8.1.7)
Where:
  GSSG = glutathione disulfide(2-)
  GSH = glutathionate(1-)
  Glutathione-disulfide reductase. = any of Homologues of glutathione-disulfide reductase (LOC_OS02G56850.1), LOC110884045
  Homologues of glutathione-disulfide reductase (LOC_OS02G56850.1) = any of LOC110877387, LOC110890733
Follows, from another pathway: glutathione peroxidase
Leads on, in another pathway, to: glutathione peroxidase

Participating genes (3): LOC110877387, LOC110884045, LOC110890733

Name of the pathway: Glutathione redox reactions II
Plant Reactome R-HAN-1119298

Part of: Cofactor biosyntheses